UDP-N-acetyl-alpha-D-glucosamine biosynthesis in Microbacterium thalassium

Class: Nucleotide-sugar biosynthesis. Proteins placed by automatic annotation (unreviewed entries).

Sub-pathway: UDP-N-acetyl-alpha-D-glucosamine from N-acetyl-alpha-D-glucosamine 1-phosphate
Step 1 of 1: UDP-N-acetylglucosamine diphosphorylase (EC 2.7.7.23); glucosamine-1-phosphate N-acetyltransferase (EC 2.3.1.157). Genes: glmU (HD594_002750, A0A7X0FSR2)
  N-acetyl-alpha-D-glucosamine 1-phosphate + UTP + H(+) = UDP-N-acetyl-alpha-D-glucosamine + diphosphate [RHEA:13509]
  alpha-D-glucosamine 1-phosphate + acetyl-CoA = N-acetyl-alpha-D-glucosamine 1-phosphate + CoA + H(+) [RHEA:13725]
